Organism: Lentinus brumalis. Proteins placed by automatic annotation (unreviewed entries).

Sub-pathway: 4-aminobenzoate from chorismate
Step 1 of 2: aminodeoxychorismate synthase (EC 2.6.1.85). Genes: OH76DRAFT_1348786 (A0A371DD47)
  chorismate + L-glutamine = 4-amino-4-deoxychorismate + L-glutamate [RHEA:11672]

Sub-pathway: 7,8-dihydrofolate from 2-amino-4-hydroxy-6-hydroxymethyl-7,8-dihydropteridine diphosphate and 4-aminobenzoate
Step 1 of 2: dihydropteroate synthase (EC 2.5.1.15); 2-amino-4-hydroxy-6-hydroxymethyldihydropteridine diphosphokinase (EC 2.7.6.3). Genes: OH76DRAFT_167227 (A0A371DJ40)
  (7,8-dihydropterin-6-yl)methyl diphosphate + 4-aminobenzoate = 7,8-dihydropteroate + diphosphate [RHEA:19949]
  6-hydroxymethyl-7,8-dihydropterin + ATP = (7,8-dihydropterin-6-yl)methyl diphosphate + AMP + H(+) [RHEA:11412]

Not placed at a step:
Other members. Genes: OH76DRAFT_1396159 (A0A371DTI1)

Pathway: tetrahydrofolate biosynthesis (cofactor biosynthesis) in Lentinus brumalis.
